Peptidoglycan recycling in Terrihabitans soli

Class: Cell wall biogenesis. Proteins placed by automatic annotation (unreviewed entries).

Member: anhydro-N-acetylmuramic acid kinase (EC 2.7.1.170). Genes: anmK (IZ6_18210, A0A6S6QNS0)
  1,6-anhydro-N-acetyl-beta-muramate + ATP + H2O = N-acetyl-D-muramate 6-phosphate + ADP + H(+) [RHEA:24952]
